SDHAF4: predicted functional interactions
Reactome functional interaction network. Organism: Homo sapiens.

- SDHAF4 has a predicted functional interaction (classifier score) with HSPA9 (0.89).